NAD(+) biosynthesis in Weissella kandleri

Class: Cofactor biosynthesis. Proteins placed by automatic annotation (unreviewed entries).

Sub-pathway: nicotinate D-ribonucleotide from nicotinate
Step 1 of 1: nicotinate phosphoribosyltransferase (EC 6.3.4.21). Genes: IV73_GL000384 (A0A0R2JKE2)
  5-phospho-alpha-D-ribose 1-diphosphate + nicotinate + ATP + H2O = nicotinate beta-D-ribonucleotide + ADP + phosphate + diphosphate [RHEA:36163]

Sub-pathway: deamido-NAD(+) from nicotinate D-ribonucleotide
Step 1 of 1: nicotinate-nucleotide adenylyltransferase (EC 2.7.7.18). Genes: nadD (IV73_GL000644, A0A0R2JDP1)
  nicotinate beta-D-ribonucleotide + ATP + H(+) = deamido-NAD(+) + diphosphate [RHEA:22860]

Sub-pathway: NAD(+) from deamido-NAD(+) (ammonia route)
Step 1 of 1: NAD(+) synthase (EC 6.3.1.5). Genes: nadE (IV73_GL000385, A0A0R2JMM2)
  deamido-NAD(+) + NH4(+) + ATP = AMP + diphosphate + NAD(+) + H(+) [RHEA:21188]
